superpathway of chorismate metabolism in Aeromonas bestiarum
Subsystem of Aeromonas_bestiarum_S14_bc14_testmultiplegenomes (TheMEMOLab/SalmonMicrobialGenomeAtlas_SMGA), a genome-scale metabolic model of Aeromonas bestiarum. It holds 5 reactions and 4 genes.
The model file names no subsystems; reactions are grouped by the subsystem or pathway that their identifiers have in BiGG, VMH, KEGG or MetaCyc, so a group may be only a fragment of its pathway.

1. GTP 7 8 8 9 dihydrolase (R_rxn00299), EC 3.5.4.16
   H2O + GTP → H+ + Formate + 2-Amino-4-hydroxy-6-(erythro-1,2,3-trihydroxypropyl)dihydropteridine triphosphate  (cytosol)
   Genes: Aeromonas_bestiarum_S14_bc14__testmultiplegenomes.RAST.CDS.2261

2. 1 4 dihydroxy 2 naphthoate octaprenyltransferase (R_rxn08333), EC 2.5.1.74
   1,4-Dihydroxy-2-naphthoate + All-trans-Octaprenyl diphosphate → Diphosphate + CO2 + 2-Demethylmenaquinol 8  (cytosol)
   Genes: Aeromonas_bestiarum_S14_bc14__testmultiplegenomes.RAST.CDS.1035

3. ADOMET DMK METHYLTRANSFER RXNc (R_rxn08130), EC 2.1.1.163
   S-Adenosyl-L-methionine + 2-Demethylmenaquinol 8 ⇌ H+ + S-Adenosyl-L-homocysteine + Menaquinol 8  (cytosol)
   Genes: Aeromonas_bestiarum_S14_bc14__testmultiplegenomes.RAST.CDS.530

4. 5 demethylubiquinone 8 methyltransferase (R_rxn08353), EC 2.1.1.64
   S-Adenosyl-L-methionine + 2-Octaprenyl-3-methyl-5-hydroxy-6-methoxy-1,4-benzoquinol ⇌ H+ + S-Adenosyl-L-homocysteine + Ubiquinol-8  (cytosol)
   Genes: Aeromonas_bestiarum_S14_bc14__testmultiplegenomes.RAST.CDS.2925

5. 2 OCTAPRENYL METHOXY BENZOQ METH RXNc (R_rxn09039), EC 2.1.1.201
   S-Adenosyl-L-methionine + 2-Octaprenyl-6-methoxy-1,4-benzoquinol ⇌ H+ + S-Adenosyl-L-homocysteine + 2-Octaprenyl-3-methyl-6-methoxy- 1,4-benzoquinol  (cytosol)
   Genes: Aeromonas_bestiarum_S14_bc14__testmultiplegenomes.RAST.CDS.530